A KEGG organism pathway
Organism: Advenella mimigardefordensis (Prokaryotes > Bacteria > Betaproteobacteria > Advenella)
The steps and any description are KEGG's general ones. This genome's genes are matched to them by orthology.

Genes
- petA (MIM_c04980): ubiquinol-cytochrome c reductase iron-sulfur subunit [K00411; EC 7.1.1.8]
- MIM_c40270: arginase [K01476; EC 3.5.3.1]

The pathway described above: Efferocytosis - Advenella mimigardefordensis
KEGG pathway amim04148
Class: Cellular Processes > Transport and catabolism
